Proteasomal Pup-dependent pathway in Longispora fulva

Class: Protein degradation. Proteins placed by automatic annotation (unreviewed entries).

Other members. Genes: pafA (IW245_003539, A0A8J7GIR4), prcA (IW245_003794, A0A8J7GJ65), pup (IW245_003797, A0A8J7GJC5)
